Organism: Mycobacterium cookii. Proteins placed by automatic annotation (unreviewed entries).

Member: enoyl-CoA hydratase (EC 4.2.1.17). Genes: MCOO_48280 (A0A7I7L3V7)
  a (3S)-3-hydroxyacyl-CoA = a (2E)-enoyl-CoA + H2O [RHEA:16105]
  a 4-saturated-(3S)-3-hydroxyacyl-CoA = a (3E)-enoyl-CoA + H2O [RHEA:20724]
Member: 3-hydroxyacyl-CoA dehydrogenase (EC 1.1.1.35). Genes: MCOO_23660 (A0A7I7KXT5)
  a (3S)-3-hydroxyacyl-CoA + NAD(+) = a 3-oxoacyl-CoA + NADH + H(+) [RHEA:22432]
Other members. Genes: echA21 (MCOO_30060, A0A7I7KZK4)

Pathway: fatty acid beta-oxidation (lipid metabolism) in Mycobacterium cookii.
